Tricarboxylic acid cycle in Aeromicrobium phoceense

Class: Carbohydrate metabolism. Proteins placed by automatic annotation (unreviewed entries).

Sub-pathway: (S)-malate from fumarate
Step 1 of 1: fumarate hydratase (EC 4.2.1.2). Genes: fumC (H1W00_07085, A0A838XEH6)
  (S)-malate = fumarate + H2O [RHEA:12460]

Sub-pathway: isocitrate from oxaloacetate
Step 1 of 2: citrate synthase (unknown stereospecificity) (EC 2.3.3.16); citrate (Si)-synthase (EC 2.3.3.1). Genes: H1W00_06160 (A0A838XE00)
  oxaloacetate + acetyl-CoA + H2O = citrate + CoA + H(+) [RHEA:16845]
Step 2 of 2: aconitate hydratase (EC 4.2.1.3). Genes: acnA (H1W00_10045, A0A838XP83)
  citrate = D-threo-isocitrate [RHEA:10336]

Sub-pathway: succinyl-CoA from 2-oxoglutarate (dehydrogenase route)
Step 1 of 1: dihydrolipoyllysine-residue succinyltransferase (EC 2.3.1.61); oxoglutarate dehydrogenase (succinyl-transferring) (EC 1.2.4.2). Genes: H1W00_14590 (A0A838XS44)
  N(6)-[(R)-dihydrolipoyl]-L-lysyl-[protein] + succinyl-CoA = N(6)-[(R)-S(8)-succinyldihydrolipoyl]-L-lysyl-[protein] + CoA [RHEA:15213]
  N(6)-[(R)-lipoyl]-L-lysyl-[protein] + 2-oxoglutarate + H(+) = N(6)-[(R)-S(8)-succinyldihydrolipoyl]-L-lysyl-[protein] + CO2 [RHEA:12188]

Sub-pathway: succinate from succinyl-CoA (ligase route)
Step 1 of 1: succinate--CoA ligase (ADP-forming) (EC 6.2.1.5); succinate--CoA ligase (GDP-forming) (EC 6.2.1.4). Genes: sucC (H1W00_00945, A0A838XAV0), sucD (H1W00_00950, A0A838XJB3)
  succinate + ATP + CoA = succinyl-CoA + ADP + phosphate [RHEA:17661]
  GTP + succinate + CoA = succinyl-CoA + GDP + phosphate [RHEA:22120]

Not placed at a step:
Other members. Genes: H1W00_01135 (A0A838XE58)
